A KEGG organism pathway
Organism: Aliinostoc maniaoense TIOX60
Derived from the reference map by orthology, which does not show that the pathway is active here.
Only part of this genome's gene assignments is listed here.

[Reactions]
  Starch => D-Glucose 1-phosphate. Starch + Orthophosphate <=> Amylose + D-Glucose 1-phosphate (R02111, EC 2.4.1.1). Catalysed by 4-alpha-glucanotransferase: malQ (ACPZ3T_12215).
  Maltose => D-Glucose + Amylose. Amylose + n D-Glucose <=> n Maltose (R05196, EC 2.4.1.25). Catalysed by 4-alpha-glucanotransferase: malQ.

This pathway is Starch and sucrose metabolism - Aliinostoc maniaoense TIOX60.
KEGG pathway amat00500
Class: Metabolism > Carbohydrate metabolism
